L-phenylalanine biosynthesis in Billgrantia tianxiuensis

Class: Amino-acid biosynthesis. Proteins placed by automatic annotation (unreviewed entries).

Sub-pathway: phenylpyruvate from prephenate
Step 1 of 1: prephenate dehydratase (EC 4.2.1.51); chorismate mutase (EC 5.4.99.5). Genes: pheA (EKK97_13005, A0A6I6SS13)
  prephenate + H(+) = 3-phenylpyruvate + CO2 + H2O [RHEA:21648]
  chorismate = prephenate [RHEA:13897]
